A KEGG organism pathway
Organism: Thermus scotoductus (Prokaryotes > Bacteria > Deinococcota > Thermus)
The steps and any description are KEGG's general ones. This genome's genes are matched to them by orthology.

Genes
- mutS1 (TSC_c05150): DNA mismatch repair protein MutS [K03555]
- mutS2 (TSC_c23420): DNA mismatch repair protein MutS [K07456]
- mutL (TSC_c05160): DNA mismatch repair protein MutL [K03572]
- pcrA1 (TSC_c05580): ATP-dependent DNA helicase PcrA [K03657; EC 5.6.2.4]
- pcrA2 (TSC_c16170): ATP-dependent DNA helicase PcrA [K03657; EC 5.6.2.4]
- TSC_c21210: ATP-dependent DNA helicase [K03657; EC 5.6.2.4]
- recJ (TSC_c14940): single-stranded-DNA-specific exonuclease RecJ [K07462; EC 3.1.-.-]
- TSC_c02230: single-stranded DNA-binding protein [K03111]
- dnaE (TSC_c00790): DNA polymerase III, subunit alpha [K02337; EC 2.7.7.7]
- dnaN (TSC_c00020): DNA polymerase III, subunit beta [K02338; EC 2.7.7.7]
- TSC_c15990: putative DNA polymerase III, subunit beta [K02338; EC 2.7.7.7]
- TSC_c00690: DNA polymerase III holoenzyme, subunit tau [K02343; EC 2.7.7.7]
- TSC_c23520: DNA polymerase III delta prime subunit [K02343; EC 2.7.7.7]
- holA (TSC_c18220): DNA polymerase III, subunit delta [K02340; EC 2.7.7.7]
- TSC_c07340: DNA polymerase III, subunit epsilon [K02342; EC 2.7.7.7]
- TSC_c14340: putative DNA polymerase III, subunit epsilon [K02342; EC 2.7.7.7]
- ligA (TSC_c17960): DNA ligase, NAD-dependent [K01972; EC 6.5.1.2]

Name of this pathway: Mismatch repair - Thermus scotoductus
KEGG pathway tsc03430
Class: Genetic Information Processing > Replication and repair
